One subsystem of 16bestgem Ectocarpus fasciculatus MALE, a genome-scale metabolic model of Ectocarpus fasciculatus: 4 reactions and 13 genes.

1. 3-oxo-(11Z)-icos-11-enoyl-CoA synthase
   malonyl-CoA + oleoyl-CoA + H+ => (11Z)-3-oxoicosa-11-enoyl-CoA + CO2 + CoA  (cytosol)
   Genes: (E_fasciculatus_M_contig135_3031_1) or (E_fasciculatus_M_contig58_15106_1) or (E_fasciculatus_M_contig202_6720_1) or (E_fasciculatus_M_contig16_4537_1) or (E_fasciculatus_M_contig118_1911_1) or (E_fasciculatus_M_contig5_14014_1) or (E_fasciculatus_M_contig17_4941_1)

2. RXN-14484
   (11Z)-3-oxoicosa-11-enoyl-CoA + NADPH + H+ => 3R-hydroxy-(11Z)-eicos-11-enoyl-CoA + NADP+  (cytosol)
   Genes: (E_fasciculatus_M_contig3_9810_1) or (E_fasciculatus_M_contig131_2858_1)

3. RXN-14485
   3R-hydroxy-(11Z)-eicos-11-enoyl-CoA => (2E,11Z)-icosa-2,11-dienoyl-CoA + H2O  (cytosol)
   Genes: (E_fasciculatus_M_contig42_12891_1) or (E_fasciculatus_M_contig81_17863_1 and E_fasciculatus_M_contig81_17865_1)

4. RXN-14486
   (2E,11Z)-icosa-2,11-dienoyl-CoA + NADPH + H+ => (11Z)-icosenoyl-CoA + NADP+  (cytosol)
   Genes: E_fasciculatus_M_contig6_15274_1

Subsystem: (9Z)-tricosene biosynthesis